Organism: Musa acuminata
Source: MapMan bin assignment (PLAZA 5.0)

Genes assigned to this bin (2):
- Ma09_g21690
- Ma02_g19580

MapMan bin: Multi-process regulation > UPR (Unfolded Protein Response) signalling > S1P/S2P-bZIP17/28 pathway > regulatory co-chaperone (BAG7)
Identifier: 27.11.2.4
Parent bin: Multi-process regulation > UPR (Unfolded Protein Response) signalling > S1P/S2P-bZIP17/28 pathway
